Biotin biosynthesis II

Organism: Oryza glumaepatula
Source: Plant Reactome R-OGU-1119610; GO: biotin biosynthetic process (GO:0009102)

Inferred computationally, by protein orthology, from the curated rice pathway; names of forms and residue numbers follow that pathway's proteins.

Part of: Cofactor biosyntheses

Steps in order:

Reaction 1: 8-amino-7-oxononanoate synthase
Equation: pimeloyl-CoA + L-Ala -> 7-keto-8-aminopelargonate + CO2 + CoA-SH
Compartment: cytosol
Catalysed by: 8-amino-7-oxononanoate synthase, 8-amino-7-oxononanoate synthase activity (EC 2.3.1.47)
Where:
  L-Ala = L-alanine zwitterion
  7-keto-8-aminopelargonate = 8-amino-7-oxononanoic acid
  CoA-SH = coenzyme A(4-)
  8-amino-7-oxononanoate synthase = any of OGLUM02G37790, OGLUM04G18780, OGLUM11G14430, OGLUM10G04400, OGLUM01G46930, OGLUM01G46920, OGLUM01G46940
Next: step 2

Reaction 2: adenosylmethionine--8-amino-7-oxononanoate aminotransferase
Equation: 7-keto-8-aminopelargonate + AdoMet -> S-adenosyl-4-methylthio-2-oxobutanoate + 7,8-diaminopelargonate
Compartment: cytosol
Catalysed by: adenosylmethionine--8-amino-7-oxononanoate transaminase, S-adenosyl-L-methionine:8-amino-7-oxononanoate transaminase activity (EC 2.6.1.62)
Where:
  AdoMet = S-adenosyl-L-methionine zwitterion
  S-adenosyl-4-methylthio-2-oxobutanoate = S-adenosyl-4-methylthio-2-oxobutanoic acid
  7,8-diaminopelargonate = 7,8-diaminononanoic acid
  adenosylmethionine--8-amino-7-oxononanoate transaminase = any of OGLUM08G06490, OGLUM05G21160, OGLUM03G17030, OGLUM03G28010, OGLUM08G08280

Reaction 3: biotin synthase
Equation: a sulfurated sulfur donor + a sulfur donor + dethiobiotin -> an unsulfurated sulfur acceptor + 9-mercaptodethiobiotin
Compartment: cytosol
Catalysed by: OGLUM08G23370, biotin synthase activity (EC 2.8.1.6)
Next: step 4

Reaction 4: biotin synthase
Equation: 9-mercaptodethiobiotin -> Btn
Compartment: cytosol
Catalysed by: OGLUM08G23370, biotin synthase activity (EC 2.8.1.6)
Where:
  Btn = biotin

Participating genes (13): OGLUM01G46920, OGLUM01G46930, OGLUM01G46940, OGLUM02G37790, OGLUM03G17030, OGLUM03G28010, OGLUM04G18780, OGLUM05G21160, OGLUM08G06490, OGLUM08G08280, OGLUM08G23370, OGLUM10G04400, OGLUM11G14430